Organism: Aegilops tauschii
Source: MapMan bin assignment (PLAZA 5.0)

Reduction-based strategy (2):
AET2Gv20883700, AET2Gv20711100

Iron (69):
AET0Gv20102900, AET0Gv20142400, AET1Gv20345600, AET1Gv20522500, AET1Gv20675700, AET1Gv20724100, AET1Gv20902300, AET2Gv20082500, AET2Gv20155400, AET2Gv20187500, AET2Gv20327100, AET2Gv20458400, AET2Gv20637100, AET2Gv20645000, AET2Gv20645100, AET2Gv20740000, AET2Gv20842600, AET2Gv20843900, AET2Gv20867900, AET2Gv20945000, AET2Gv21069200, AET2Gv21135500, AET2Gv21215600, AET3Gv20055500, AET3Gv20635000,
AET3Gv20787600, AET3Gv21141900, AET3Gv21142300, AET4Gv20031600, AET4Gv20032100, AET4Gv20032300, AET4Gv20118400, AET4Gv20282500, AET4Gv20348900, AET4Gv20483300, AET4Gv20590900, AET4Gv20610500, AET4Gv20738900, AET4Gv20771800, AET4Gv20870100, AET4Gv20870300, AET5Gv20040600, AET5Gv20349300, AET5Gv20497800, AET5Gv21153100, AET6Gv20078000, AET6Gv20078300, AET6Gv20109300, AET6Gv20110000, AET6Gv20111900,
AET6Gv20403200, AET6Gv20404200, AET6Gv20438900, AET6Gv20524300, AET6Gv20610100, AET6Gv20610400, AET6Gv20627900, AET6Gv20628100, AET6Gv20628200, AET6Gv20652200, AET6Gv20942400, AET6Gv20967500, AET7Gv20414400, AET7Gv20905800, AET7Gv21018100, AET7Gv21018200, AET7Gv21019000, AET7Gv21281500, AET7Gv21345300

Copper (13):
AET1Gv20619300, AET2Gv20418200, AET2Gv20672800, AET2Gv21135500, AET3Gv20173800, AET3Gv20718000, AET3Gv21141900, AET3Gv21142300, AET5Gv20516900, AET6Gv20296400, AET7Gv20853900, AET7Gv21019000, AET7Gv21058300

MapMan bin: Nutrient uptake > metal homeostasis
Identifier: 25.4
Parent bin: Nutrient uptake
Child terms with annotated genes: Nutrient uptake > metal homeostasis > reduction-based strategy uptake (2); Nutrient uptake > metal homeostasis > iron (69); Nutrient uptake > metal homeostasis > copper (13)
